# Kosakonia cowanii FBS 223

Carbohydrate-active enzymes of this genome, by CAZy family (locus or protein name [GenBank protein]).
Taxonomy ID: 208223
Lineage: cellular organisms; Bacteria; Pseudomonadati; Pseudomonadota; Gammaproteobacteria; Enterobacterales; Enterobacteriaceae; Kosakonia
Glycoside Hydrolases (GH) in 66 proteins; GlycosylTransferases (GT) in 47 proteins; Polysaccharide Lyases (PL) in 3 proteins; Carbohydrate Esterases (CE) in 5 proteins; Auxiliary Activitys (AA) in 1 proteins; Carbohydrate-Binding Modules (CBM) in 12 proteins

GH1
  EQG67_16145 (AscB) [QAR47178.1]
  EQG67_03670 [QAR44920.1]
  EQG67_00175 [QAR44278.1]
  EQG67_07790 (AscB) [QAR45664.1]
  EQG67_14870 [QAR46959.1]
  EQG67_06820 [QAR45489.1]
  EQG67_04625 [QAR45098.1]
  EQG67_15000 [QAR46984.1]
  EQG67_14995 (AscB) [QAR46983.1]
  EQG67_03990 [QAR44980.1]
GH2
  EQG67_03765 [QAR44936.1]
  EQG67_16510 [QAR47248.1]
GH3
  EQG67_07845 (BglX) [QAR45672.1]
  EQG67_12435 [QAR46517.1]
  EQG67_13415 [QAR46697.1]
GH4
  EQG67_04450 [QAR45063.1]
  EQG67_05645 [QAR45281.1]
  EQG67_15890 [QAR47134.1]
GH8
  EQG67_01010 [QAR44429.1]
  EQG67_00970 [QAR44421.1]
GH13
  EQG67_11220 (TreY) [QAR46287.1]
  EQG67_00720 [QAR44375.1]
  EQG67_16555 (TreC) [QAR47257.1]
GH15
  EQG67_09985 [QAR46068.1]
  EQG67_04615 [QAR45096.1]
GH18+CBM5
  EQG67_16925 [QAR47327.1]
GH18+CBM73
  EQG67_20405 [QAR47957.1]
GH23
  EQG67_03420 (MltC) [QAR48288.1]
  EQG67_18750 [QAR47654.1]
  EQG67_05510 (MltF) [QAR45254.1]
  EQG67_09550 (EmtA) [QAR45988.1]
  EQG67_10055 [QAR46081.1]
  EQG67_16905 [QAR47323.1]
GH23+CBM50+CBM50
  EQG67_17760 [QAR47476.1]
GH24
  EQG67_19400 [QAR48468.1]
  EQG67_09630 [QAR48358.1]
  EQG67_05240 [QAR45204.1]
  EQG67_07375 [QAR45586.1]
GH31
  EQG67_14845 [QAR46954.1]
  EQG67_00340 (YicI) [QAR44306.1]
GH32
  EQG67_10040 [QAR46079.1]
  EQG67_04925 [QAR45149.1]
GH37
  EQG67_09565 [QAR45990.1]
  EQG67_01080 (TreF) [QAR44443.1]
GH42
  EQG67_07950 [QAR45692.1]
  EQG67_11035 [QAR46254.1]
GH43
  EQG67_18235 [QAR47561.1]
GH53
  EQG67_07945 [QAR45691.1]
GH73
  EQG67_13560 (FlgJ) [QAR46724.1]
GH77
  EQG67_01535 [QAR44526.1]
GH88
  EQG67_03095 [QAR44816.1]
GH102
  EQG67_04125 [QAR45005.1]
GH103
  EQG67_04705 [QAR45113.1]
GH105
  EQG67_20280 [QAR47933.1]
  EQG67_09125 [QAR45906.1]
GH154
  EQG67_03085 [QAR44814.1]
GH186
  EQG67_13745 [QAR46757.1]
  EQG67_10965 [QAR46242.1]
GHnc
  EQG67_00105 [QAR48252.1]
  EQG67_00725 [QAR44376.1]
  EQG67_13465 (YceG) [QAR46707.1]
GT1
  EQG67_13330 [QAR46680.1]
GT2
  EQG67_00950 (BcsA) [QAR44417.1]
  EQG67_00610 [QAR44355.1]
  EQG67_08125 (WcaA) [QAR45726.1]
  EQG67_13740 (MdoH) [QAR46756.1]
  EQG67_03795 [QAR44942.1]
  EQG67_08270 [QAR45754.1]
  EQG67_06725 [QAR45471.1]
  EQG67_01290 [QAR44479.1]
  EQG67_01000 [QAR44427.1]
  EQG67_08145 (WcaE) [QAR45730.1]
GT2+GT2
  EQG67_08850 [QAR45855.1]
GT4
  EQG67_00550 [QAR48260.1]
  EQG67_08280 [QAR45756.1]
  EQG67_00540 [QAR44343.1]
  EQG67_08285 [QAR45757.1]
  EQG67_08200 (WcaL) [QAR45740.1]
  EQG67_08170 (WcaI) [QAR45735.1]
GT5
  EQG67_20240 (GlgA) [QAR47925.1]
GT8
  EQG67_00555 [QAR44345.1]
  EQG67_00560 [QAR44346.1]
  EQG67_17165 [QAR47372.1]
GT9
  EQG67_00575 [QAR48261.1]
  EQG67_00590 (RfaF) [QAR44351.1]
  EQG67_00585 (RfaC) [QAR44350.1]
  EQG67_00535 (RfaQ) [QAR44342.1]
GT19
  EQG67_17910 [QAR47499.1]
GT20
  EQG67_09015 [QAR45884.1]
GT26
  EQG67_21210 [QAR48094.1]
GT28
  EQG67_18335 (MurG) [QAR47579.1]
GT30
  EQG67_00530 [QAR44341.1]
GT35
  EQG67_20235 [QAR47924.1]
  EQG67_01530 [QAR44525.1]
GT51
  EQG67_02395 [QAR44683.1]
  EQG67_05660 [QAR45284.1]
  EQG67_01625 [QAR44543.1]
  EQG67_18065 [QAR47530.1]
GT56
  EQG67_21220 [QAR48096.1]
GT73
  EQG67_00570 (WaaZ) [QAR44348.1]
GT83
  EQG67_01305 [QAR44482.1]
GT112
  EQG67_12345 [QAR46500.1]
GT119
  EQG67_18340 (FtsW) [QAR47580.1]
  EQG67_15715 (RodA) [QAR47104.1]
GT120
  EQG67_21215 [QAR48095.1]
GT121
  EQG67_00580 [QAR44349.1]
GTnc
  EQG67_08135 (WcaC) [QAR45728.1]
  EQG67_07395 [QAR45590.1]
PL5
  EQG67_11485 [QAR46335.1]
PL9
  EQG67_22005 [QAR48231.1]
PL22
  EQG67_03925 [QAR44967.1]
CE4
  EQG67_17715 (PuuE) [QAR47468.1]
CE8
  EQG67_03240 [QAR44844.1]
  EQG67_15165 [QAR47015.1]
CE9
  EQG67_15555 [QAR47080.1]
CE11
  EQG67_18305 [QAR47573.1]
AA10+CBM5
  EQG67_16920 [QAR47326.1]
CBM34+GH13
  EQG67_16990 [QAR47340.1]
CBM48+GH13
  EQG67_20250 (GlgX) [QAR47927.1]
  EQG67_20255 (GlgB) [QAR47928.1]
  EQG67_11215 (TreZ) [QAR46286.1]
  EQG67_11225 (GlgX) [QAR46288.1]
CBM50
  EQG67_09225 (MepM) [QAR45926.1]
  EQG67_03730 [QAR44931.1]
  EQG67_04225 (NlpD) [QAR45024.1]